Divinyl ether biosynthesis II (13-LOX)

Organism: Daucus carota
Source: Plant Reactome R-DCA-1119566; GO: ether biosynthetic process (GO:1901503)

Inferred computationally, by protein orthology, from the curated rice pathway; names of forms and residue numbers follow that pathway's proteins.

Part of: Secondary metabolism

Steps:

Step 1. Lipoxygenase
Equation: LINA + O2 → 13-HPOD
Takes place in: cytosol
Where:
  LINA = linoleic acid
  13-HPOD = 13(S)-HPODE